palmitoleate biosynthesis I (from (5Z)-dodec-5-enoate) in Chlorella ohadii
Subsystem of Chlorella Ohadii GEM (fayazsoleymani/c_ohadii_GEM), a genome-scale metabolic model of Chlorella ohadii. It holds 3 reactions and 2 genes.

1. 3-hydroxy cis Delta9-hexadecenoyl-[acp] dehydratase, EC 4.2.1.59
   3-hydroxy-cis-D9-hexaecenoyl-ACPs → Trans-D3-cis-D9-hexadecenoyl-ACPs + H2O  (chloroplast)
   Genes: KAI7835759.1

2. 3-hydroxy cis Delta7-tetradecenoyl-[acp] dehydratase, EC 4.2.1.59
   3-hydroxy-cis-D7-tetraecenoyl-ACPs → Trans-D2-cis-D7-tetradecenoyl-ACPs + H2O  (chloroplast)
   Genes: KAI7835759.1

3. palmitoleoyl-[acp] thioesterase, EC 3.1.2.14
   Palmitoleoyl-ACPs + H2O → Acyl-carrier protein + palmitoleate + H+  (cytoplasm)
   Genes: KAI7839418.1
   KEGG R08162